# Nicotinate and nicotinamide metabolism - Haemophilus parainfluenzae
KEGG pathway hpr00760
Organism: Haemophilus parainfluenzae (Prokaryotes > Bacteria > other Gammaproteobacteria > Haemophilus)
Derived from the reference map by orthology, which does not show that the pathway is active here.
Class: Metabolism > Metabolism of cofactors and vitamins

Reactions
* Nicotinate D-ribonucleotide <=> Deamino-NAD+. ATP + Nicotinate D-ribonucleotide <=> Diphosphate + Deamino-NAD+ (R03005, EC 2.7.7.1). Catalysed by HTH-type transcriptional regulator, transcriptional repressor of NAD biosynthesis genes: PARA_04640.
* Nicotinate D-ribonucleotide => Nicotinate D-ribonucleoside. Nicotinate D-ribonucleotide + H2O <=> Nicotinate D-ribonucleoside + Orthophosphate (R03346, EC 3.1.3.5). Catalysed by 5'/3'-nucleotidase: PARA_07480; 5'-nucleotidase / UDP-sugar diphosphatase: PARA_12590.
* Nicotinate D-ribonucleoside <=> Nicotinate. Nicotinate D-ribonucleoside + Orthophosphate <=> Nicotinate + alpha-D-Ribose 1-phosphate + H+ (R02295, EC 2.4.2.1). Catalysed by purine-nucleoside phosphorylase: PARA_07770.
* Deamino-NAD+ => Nicotinate D-ribonucleotide. Deamino-NAD+ + H2O <=> AMP + Nicotinate D-ribonucleotide (R03004, EC 3.6.1.22, 3.6.1.9). Catalysed by NAD+ diphosphatase: PARA_08750; nucleoside triphosphate diphosphatase: PARA_03980.
* NAD+ => Nicotinamide D-ribonucleotide. NAD+ + H2O <=> AMP + Nicotinamide D-ribonucleotide (R00103, EC 3.6.1.22, 3.6.1.9). Catalysed by NAD+ diphosphatase: PARA_08750; nucleoside triphosphate diphosphatase: PARA_03980.
* Nicotinamide D-ribonucleotide <=> NAD+. ATP + Nicotinamide D-ribonucleotide <=> Diphosphate + NAD+ (R00137, EC 2.7.7.1). Catalysed by HTH-type transcriptional regulator, transcriptional repressor of NAD biosynthesis genes: PARA_04640.
* NAD+ => NADP+. ATP + NAD+ <=> ADP + NADP+ (R00104, EC 2.7.1.23). Catalysed by NAD+ kinase: PARA_12870.
* NAD+ => Nicotinamide. NAD+ + Histone N6-acetyl-L-lysine + H2O <=> Nicotinamide + Histone-L-lysine + O-Acetyl-ADP-ribose + H+ (R10633, EC 2.3.1.286). Catalysed by NAD-dependent protein deacetylase/lipoamidase: PARA_12320.
* NAD+ => Nicotinamide. NAD+ + Protein N6-acetyl-L-lysine + H2O <=> Nicotinamide + Protein lysine + O-Acetyl-ADP-ribose + H+ (R10634, EC 2.3.1.286). Catalysed by NAD-dependent protein deacetylase/lipoamidase: PARA_12320.
* NAD+ <=> NADP+. NADPH + NAD+ + H+ <=> NADP+ + NADH + H+ (R13176, EC 7.1.1.1). Catalysed by proton-translocating NAD(P)+ transhydrogenase subunit alpha: PARA_18120; proton-translocating NAD(P)+ transhydrogenase subunit beta: PARA_18110.
* Nicotinamide D-ribonucleotide => Nicotinamide-beta-riboside. Nicotinamide D-ribonucleotide + H2O <=> Nicotinamide-beta-riboside + Orthophosphate (R02323, EC 3.1.3.5). Catalysed by 5'/3'-nucleotidase: PARA_07480; 5'-nucleotidase / UDP-sugar diphosphatase: PARA_12590.
* Nicotinamide-beta-riboside <=> Nicotinamide. Nicotinamide-beta-riboside + Orthophosphate <=> Nicotinamide + alpha-D-Ribose 1-phosphate (R02294, EC 2.4.2.1). Catalysed by purine-nucleoside phosphorylase: PARA_07770.
* Nicotinamide-beta-riboside => Nicotinamide D-ribonucleotide. ATP + Nicotinamide-beta-riboside <=> ADP + Nicotinamide D-ribonucleotide (R02324, EC 2.7.1.22). Catalysed by HTH-type transcriptional regulator, transcriptional repressor of NAD biosynthesis genes: PARA_04640.
